# Araip.S802V targets

Organism: Arachis ipaensis
Source: PlantRegMap
Method: promoter scan with the factor's binding motif, no further support

Genes with the motif in their promoter (742):
Araip.01HLY, Araip.01WPA, Araip.02WLY, Araip.02X1R, Araip.054C3, Araip.05A2I, Araip.05IYL, Araip.06I8D, Araip.0CR6R, Araip.0HH5J, Araip.0IG30, Araip.0T1HF, Araip.0VZ6J, Araip.0Y9WP, Araip.0YB7K, Araip.0Z0A6, Araip.105BD, Araip.10Q84, Araip.116MM, Araip.11ACR, Araip.124Z9, Araip.12L4M, Araip.13P75, Araip.13TMR, Araip.145IN,
Araip.14ZCD, Araip.15C6I, Araip.15TR9, Araip.168FZ, Araip.16BZ6, Araip.17GEB, Araip.1D2TW, Araip.1E3FG, Araip.1G02P, Araip.1R6SZ, Araip.1R9US, Araip.1SF2T, Araip.1W02R, Araip.1X10D, Araip.1XP0B, Araip.1Z5RA, Araip.206LX, Araip.20ERS, Araip.20HUP, Araip.21ZQM, Araip.24Q48, Araip.253EN, Araip.27R71, Araip.28XCG, Araip.2994S,
Araip.29WLV, Araip.2BB1N, Araip.2DF3R, Araip.2G9X0, Araip.2H2XV, Araip.2HW11, Araip.2M3GS, Araip.2N3AS, Araip.2R52D, Araip.2RE64, Araip.2SE7J, Araip.2TH8D, Araip.2TV8T, Araip.2WM6Z, Araip.309FF, Araip.30N9D, Araip.32AS0, Araip.32WMX, Araip.33549, Araip.33HFN, Araip.34LPA, Araip.35TTL, Araip.36FFT, Araip.36HY2, Araip.36PI6,
Araip.37Y7U, Araip.389PD, Araip.38EJ9, Araip.3992N, Araip.3A1FX, Araip.3BF0N, Araip.3C7BI, Araip.3E954, Araip.3F09X, Araip.3J0VQ, Araip.3N29E, Araip.3P183, Araip.3WN4K, Araip.3XA8B, Araip.3Y33J, Araip.3Y88U, Araip.42F8E, Araip.42HSM, Araip.42JCS, Araip.452FQ, Araip.45E81, Araip.45MGZ, Araip.45MP0, Araip.49ESP, Araip.49T7Y,
Araip.4DM65, Araip.4DP2E, Araip.4F069, Araip.4FT86, Araip.4H1ZU, Araip.4J7U0, Araip.4S6LK, Araip.4U0UR, Araip.4U8EL, Araip.4YS5X, Araip.50DA0, Araip.50IMR, Araip.50J2N, Araip.545DL, Araip.546LV, Araip.54A6N, Araip.5572P, Araip.55GVG, Araip.58W13, Araip.599VJ, Araip.5K8JY, Araip.5N036, Araip.5NM7A, Araip.5Q0QX, Araip.5Q0W7,
Araip.5Q8JC, Araip.5R5N0, Araip.5S8T1, Araip.5V540, Araip.5W5KV, Araip.5Y5LC, Araip.5Y6S2, Araip.5YZ6X, Araip.5Z63N, Araip.5ZI98, Araip.621Z6, Araip.63A67, Araip.63Z6H, Araip.64TUX, Araip.64VMF, Araip.65IVT, Araip.68GX8, Araip.6999N, Araip.69KBB, Araip.69X4P, Araip.6I679, Araip.6MM5F, Araip.6PA6C, Araip.6PN0N, Araip.6Q4TC,
Araip.6QJ24, Araip.6S98A, Araip.6T797, Araip.6VG98, Araip.716EB, Araip.72JTP, Araip.74A7G, Araip.74F08, Araip.75PTZ, Araip.75UXX, Araip.763PP, Araip.77CDS, Araip.78IC0, Araip.78L40, Araip.7909R, Araip.7DD62, Araip.7E0C4, Araip.7E330, Araip.7F1S1, Araip.7J9AR, Araip.7JE55, Araip.7Q8EK, Araip.7T4CY, Araip.7TI78, Araip.7U391,
Araip.7UJ37, Araip.7YJ6V, Araip.80D5A, Araip.8195A, Araip.82MLJ, Araip.82TP8, Araip.84RUZ, Araip.85QWB, Araip.86AI0, Araip.87HRF, Araip.87MXF, Araip.88WMM, Araip.892XR, Araip.8B8PN, Araip.8C0AI, Araip.8C7YX, Araip.8CC6W, Araip.8E1VL, Araip.8F4YI, Araip.8F94K, Araip.8H3LV, Araip.8H51Y, Araip.8HK8K, Araip.8IP9E, Araip.8N3M1,
Araip.8PQ18, Araip.8RI4G, Araip.8U10R, Araip.8Y6B9, Araip.8Z9LN, Araip.9130E, Araip.914S4, Araip.91EPR, Araip.92VXE, Araip.93X4C, Araip.94EYU, Araip.95TK4, Araip.964T2, Araip.96D3A, Araip.96RR6, Araip.98AKT, Araip.99IBI, Araip.99MVS, Araip.9A5TC, Araip.9B4G1, Araip.9B8S3, Araip.9D9Z5, Araip.9DA6B, Araip.9G3P6, Araip.9HK5C,
Araip.9IZ0T, Araip.9KX1N, Araip.9N7IJ, Araip.9TM6F, Araip.9X6RU, Araip.9X9AL, Araip.A17BX, Araip.A27R0, Araip.A2H0N, Araip.A2ZFY, Araip.A4N9P, Araip.A50DX, Araip.A5H9W, Araip.A5TFY, Araip.A6R8X, Araip.A74X8, Araip.A8RDR, Araip.A8XG7, Araip.A9ICS, Araip.A9MKF, Araip.AA00I, Araip.AB5PU, Araip.AB9AG, Araip.AD6ID, Araip.AKR06,
Araip.AL8RR, Araip.ART9V, Araip.AXB52, Araip.AYG40, Araip.AZF8B, Araip.B16CX, Araip.B175B, Araip.B19EY, Araip.B1U9G, Araip.B1WWC, Araip.B2SGM, Araip.B31AP, Araip.B3LJ0, Araip.B6KTX, Araip.B6USA, Araip.B6W7Y, Araip.B7WZZ, Araip.B7X9J, Araip.B832X, Araip.B9TR5, Araip.BG45W, Araip.BH4UN, Araip.BI5LA, Araip.BI78U, Araip.BP58N,
Araip.BP9MY, Araip.BPN13, Araip.BQN0K, Araip.BT0Z2, Araip.BT8D2, Araip.BTW87, Araip.C07Z7, Araip.C2GKH, Araip.C2QVF, Araip.C42RV, Araip.C4HFA, Araip.C7CXI, Araip.C7I73, Araip.C9NM5, Araip.CB94A, Araip.CB96R, Araip.CC9VW, Araip.CEP7H, Araip.CI38D, Araip.CM3S8, Araip.CNI79, Araip.CP0XF, Araip.CP9VM, Araip.CU7DY, Araip.CX59T,
Araip.CZJ61, Araip.D1GPC, Araip.D25IX, Araip.D2E5T, Araip.D4SGT, Araip.D5298, Araip.D56H1, Araip.D5FHV, Araip.D6R2R, Araip.D7G59, Araip.D99M2, Araip.DAE26, Araip.DCT9V, Araip.DFU9Y, Araip.DH0V0, Araip.DKG32, Araip.DL2NY, Araip.DL3JN, Araip.DT0PI, Araip.DT2JA, Araip.DVM5C, Araip.DX3JC, Araip.DY1NU, Araip.DZN00, Araip.E24Q0,
Araip.E2F4W, Araip.E3A8Q, Araip.E44AI, Araip.E5ASS, Araip.E6JWW, Araip.E6S85, Araip.EB969, Araip.EC7IZ, Araip.ED99K, Araip.EFA16, Araip.EHP25, Araip.EJX2I, Araip.EM9HZ, Araip.EV8CZ, Araip.EZ6NU, Araip.EZD0N, Araip.F02SJ, Araip.F0RP2, Araip.F2FQJ, Araip.F2KIZ, Araip.F32LM, Araip.F4LE5, Araip.F5H9F, Araip.F5UBU, Araip.F8GAV,
Araip.FF2U9, Araip.FGM9R, Araip.FN0M9, Araip.FP28Z, Araip.FPJ3C, Araip.FQ8EI, Araip.FR2GZ, Araip.FUD07, Araip.FXA4L, Araip.G09U0, Araip.G0KGD, Araip.G1LAC, Araip.G1NV7, Araip.G2F04, Araip.G2P9Z, Araip.G56DR, Araip.G5Z1P, Araip.G6VTA, Araip.G700X, Araip.G7BK2, Araip.G87CM, Araip.G8XIB, Araip.GAW68, Araip.GEV2C, Araip.GM531,
Araip.GNB65, Araip.GS3JH, Araip.GU4Z6, Araip.GW6P9, Araip.GYV1E, Araip.H1PDA, Araip.H1YW5, Araip.H4UE8, Araip.H57DJ, Araip.H5W4B, Araip.H743T, Araip.H83C5, Araip.HGA1J, Araip.HH74J, Araip.HIE0T, Araip.HIH8J, Araip.HJ21V, Araip.HL2VX, Araip.HNE8S, Araip.HP3C4, Araip.HRU9Y, Araip.HYM8C, Araip.HZ3EZ, Araip.I0JE4, Araip.I1BBL,
Araip.I1DFI, Araip.I1Z7M, Araip.I3IDN, Araip.I3NKD, Araip.I4IS9, Araip.I64NG, Araip.I85JY, Araip.I9ZJ3, Araip.IA5QC, Araip.IAT7F, Araip.IBW09, Araip.IBY8N, Araip.ICL30, Araip.IDZ3P, Araip.IE0KR, Araip.IG31N, Araip.IHN3B, Araip.IID88, Araip.IJY7J, Araip.IK3M2, Araip.IM3C8, Araip.ISB2T, Araip.IX726, Araip.IY722, Araip.J0GG6,
Araip.J0R9C, Araip.J1CX1, Araip.J1I87, Araip.J456C, Araip.J5Q22, Araip.J66BF, Araip.J6E22, Araip.J6WQD, Araip.J7793, Araip.J7DAI, Araip.J82UY, Araip.J914T, Araip.J9A9K, Araip.J9Q5A, Araip.JAE3N, Araip.JD5VD, Araip.JE1Y1, Araip.JEH3U, Araip.JH135, Araip.JK8W3, Araip.JK9NT, Araip.JMY9W, Araip.JN6ZR, Araip.JQ4TL, Araip.JU3GD,
Araip.K03PB, Araip.K0CYD, Araip.K0USX, Araip.K2M7C, Araip.K47RK, Araip.K4P5V, Araip.K6NLX, Araip.K80PC, Araip.K85GL, Araip.K8LVP, Araip.K93PX, Araip.KQ3SG, Araip.KQ45Q, Araip.KR8LN, Araip.KSF49, Araip.KVR5X, Araip.KX9VE, Araip.KXN6B, Araip.KYS53, Araip.KZ1IC, Araip.KZ926, Araip.L02B7, Araip.L2NS0, Araip.L4HB6, Araip.L74FF,
Araip.L8U3T, Araip.L8UGT, Araip.L9EZW, Araip.L9I8Z, Araip.LKH3D, Araip.LL4QG, Araip.LP6LF, Araip.LQQ2K, Araip.LY1EK, Araip.LY6U4, Araip.M1F49, Araip.M3P4E, Araip.M3R0P, Araip.M5NI0, Araip.M6TSV, Araip.MA9QM, Araip.MBN5D, Araip.MDC0I, Araip.MH7E2, Araip.MJ7YV, Araip.MJB5M, Araip.MP5BD, Araip.MSE9J, Araip.N12GY, Araip.N1ACS,
Araip.N1KVL, Araip.N1N85, Araip.N253Z, Araip.N30SV, Araip.N57VC, Araip.N5HRY, Araip.N79VY, Araip.N9DPA, Araip.NA1KX, Araip.NB8V5, Araip.ND3MF, Araip.NDR0B, Araip.NGJ26, Araip.NH8PT, Araip.NKQ82, Araip.NLB4R, Araip.NP2N9, Araip.NR7L2, Araip.NS35C, Araip.NUQ2A, Araip.NWR3L, Araip.NY165, Araip.P0MNF, Araip.P0NWF, Araip.P1TT9,
Araip.P4NWA, Araip.P5G7K, Araip.P5RKY, Araip.P8KAP, Araip.P8N0C, Araip.P9G61, Araip.PF4SQ, Araip.PJ5UL, Araip.PK5R5, Araip.PTN9R, Araip.PW5DF, Araip.PW6DF, Araip.PY9U5, Araip.PYL12, Araip.Q245A, Araip.Q39XN, Araip.Q3CU1, Araip.Q3DGS, Araip.Q3PRP, Araip.Q4ECM, Araip.Q5EBR, Araip.Q61SF, Araip.Q659J, Araip.Q7QMB, Araip.Q85BX,
Araip.QH7DM, Araip.QH8J7, Araip.QHR4V, Araip.QJ8TK, Araip.QL4LD, Araip.QM0CK, Araip.QP3B7, Araip.QS20R, Araip.QT1N2, Araip.QU734, Araip.QUP58, Araip.R0KEU, Araip.R1091, Araip.R1G22, Araip.R5EBU, Araip.R6LDD, Araip.R9Y6Y, Araip.RBS2M, Araip.RCN2M, Araip.RD2PA, Araip.REW9E, Araip.RI1U8, Araip.RTT76, Araip.RUQ6N, Araip.RV8G3,
Araip.RYN1Z, Araip.S2DRJ, Araip.S5MPL, Araip.S6QRU, Araip.SA2FR, Araip.SA6WL, Araip.SC4NN, Araip.SCM79, Araip.SNJ74, Araip.SSU86, Araip.ST9BY, Araip.STA12, Araip.SWJ2V, Araip.SX347, Araip.SXN7B, Araip.SYI77, Araip.T0LEM, Araip.T3PT5, Araip.T4ATQ, Araip.T59H6, Araip.T5Y5K, Araip.T6R33, Araip.T741J, Araip.T7JWJ, Araip.T8VVL,
Araip.T95SX, Araip.TBM46, Araip.TF2XM, Araip.TH8PD, Araip.TM8D8, Araip.TR7CC, Araip.TRT2Z, Araip.TYG09, Araip.TZM0X, Araip.U02RS, Araip.U0DE7, Araip.U10U7, Araip.U35R7, Araip.U3DNP, Araip.U4091, Araip.U6BEL, Araip.U7H1Q, Araip.UA2C6, Araip.UD480, Araip.UJ4AR, Araip.UJ8LG, Araip.UK32P, Araip.UM7BZ, Araip.UN5UI, Araip.UP25X,
Araip.UQ44M, Araip.UT1G7, Araip.UV71X, Araip.UV7J1, Araip.V1J03, Araip.V3012, Araip.V3CT2, Araip.V3SRF, Araip.V3U5X, Araip.V6JZU, Araip.V7HEJ, Araip.V7MKS, Araip.V88QY, Araip.V8WVD, Araip.V93CG, Araip.VE4L8, Araip.VG8QJ, Araip.VGA2E, Araip.VHN6L, Araip.VI819, Araip.VL3Q5, Araip.VL63S, Araip.VN4XJ, Araip.VR3JZ, Araip.VS9P5,
Araip.VT9JT, Araip.VV00M, Araip.VVB3A, Araip.VXP95, Araip.W0CFB, Araip.W0R6D, Araip.W1ZNR, Araip.W2QM3, Araip.W48V2, Araip.W4GIV, Araip.W50YA, Araip.W52DQ, Araip.W5V9C, Araip.W69JT, Araip.W7G6E, Araip.W8HBY, Araip.W9CUP, Araip.WBD2S, Araip.WI0MN, Araip.WI17V, Araip.WKQ8A, Araip.WQK42, Araip.WRR5C, Araip.WY8S1, Araip.X04AD,
Araip.X0M31, Araip.X17SE, Araip.X1P4Z, Araip.X1TUQ, Araip.X26S8, Araip.X48IC, Araip.X51Z0, Araip.X5BXA, Araip.X5YKU, Araip.X73IU, Araip.X8V7V, Araip.X963A, Araip.XE7B2, Araip.XEA6C, Araip.XHZ99, Araip.XIS0I, Araip.XK0C1, Araip.XK7QJ, Araip.XP1UM, Araip.XPF1E, Araip.XXE3X, Araip.XZY3F, Araip.Y12VP, Araip.Y346W, Araip.Y3AUB,
Araip.Y3M6J, Araip.Y41L7, Araip.Y4B25, Araip.Y4U5Z, Araip.Y6GWP, Araip.Y6XJM, Araip.Y7NIY, Araip.Y925U, Araip.Y9YGK, Araip.YCD7B, Araip.YD644, Araip.YF1BG, Araip.YJE3C, Araip.YJY2H, Araip.YK80Z, Araip.YKB6G, Araip.YKJ2J, Araip.YN270, Araip.YNQ3G, Araip.YPX45, Araip.YRP9S, Araip.YTW8M, Araip.YU4RI, Araip.YXB6F, Araip.Z0JBJ,
Araip.Z0K6D, Araip.Z0Z1W, Araip.Z2BGS, Araip.Z2HWS, Araip.Z2Q5C, Araip.Z3CA3, Araip.Z436N, Araip.Z8ES3, Araip.Z931C, Araip.Z9FN3, Araip.ZAG2T, Araip.ZC61D, Araip.ZH21L, Araip.ZHX87, Araip.ZI1HK, Araip.ZL723, Araip.ZS58Q
